EMBL GEMs Carnobacterium viridans MPL 11: Valine, leucine, and isoleucine metabolism
Organism: Carnobacterium viridans MPL 11
3 reactions and 2 genes.
The model file names no subsystems; reactions are grouped by the subsystem or pathway that their identifiers have in BiGG, VMH, KEGG or MetaCyc, so a group may be only a fragment of its pathway.

reaction | equation | compartment | EC | gene rule | PMID
ILETA: Isoleucine transaminase | 2-Oxoglutarate + L-Isoleucine <=> (S)-3-Methyl-2-oxopentanoate + L-Glutamate | cytosol | 2.6.1.42 | WP_089976347.1 or WP_089977303.1 | -
LEUTA: Leucine transaminase | 2-Oxoglutarate + L-Leucine <=> 4-Methyl-2-oxopentanoate + L-Glutamate | cytosol | 2.6.1.67 | WP_089976347.1 or WP_089977303.1 | -
VALTA: Valine transaminase | 2-Oxoglutarate + L-Valine <=> 3-Methyl-2-oxobutanoate + L-Glutamate | cytosol | 2.6.1.6 | WP_089976347.1 or WP_089977303.1 | -

Genes: WP_089976347.1, WP_089977303.1